Protein lipoylation via endogenous pathway in Pseudoponticoccus marisrubri

Class: Protein modification. Proteins placed by automatic annotation (unreviewed entries).

Sub-pathway: protein N(6)-(lipoyl)lysine from octanoyl-[acyl-carrier-protein]
Step 1 of 2: lipoyl(octanoyl) transferase (EC 2.3.1.181). Genes: lipB (AVJ23_05295, A0A0W7WNA2)
  octanoyl-[ACP] + L-lysyl-[protein] = N(6)-octanoyl-L-lysyl-[protein] + holo-[ACP] + H(+) [RHEA:17665]
Step 2 of 2: lipoyl synthase (EC 2.8.1.8). Genes: lipA (AVJ23_01095, A0A0W7WP69)
  [[Fe-S] cluster scaffold protein carrying a second [4Fe-4S](2+) cluster] + N(6)-octanoyl-L-lysyl-[protein] + 2 oxidized [2Fe-2S]-[ferredoxin] + 2 S-adenosyl-L-methionine + 4 H(+) = [[Fe-S] cluster scaffold protein] + N(6)-[(R)-dihydrolipoyl]-L-lysyl-[protein] + 4 Fe(3+) + 2 hydrogen sulfide + 2 5'-deoxyadenosine + 2 L-methionine + 2 reduced [2Fe-2S]-[ferredoxin] [RHEA:16585]
